Cysteine and methionine metabolism - Ignavigranum ruoffiae
KEGG pathway iru00270
Organism: Ignavigranum ruoffiae (Prokaryotes > Bacteria > Bacilli > Ignavigranum)
The steps and any description are KEGG's general ones. This genome's genes are matched to them by orthology.
Only part of this genome's gene assignments is listed here.
Class: Metabolism > Amino acid metabolism

## Cysteine biosynthesis, serine => cysteine (module M00021, complete in this genome)
(1) L-Serine <=> O-Acetyl-L-serine. L-Serine + Acetyl-CoA <=> O-Acetyl-L-serine + CoA (R00586, EC 2.3.1.30). Catalysed by serine O-acetyltransferase: M0R79_09020.
(2) O-Acetyl-L-serine + Hydrogen sulfide => L-Cysteine. O-Acetyl-L-serine + Hydrogen sulfide <=> L-Cysteine + Acetate (R00897, EC 2.5.1.47). Catalysed by cysteine synthase: cysK (M0R79_09025).

## Further reactions
L-Methionine => S-Adenosyl-L-methionine. Orthophosphate + Diphosphate + S-Adenosyl-L-methionine <=> ATP + L-Methionine + H2O (R00177, EC 2.5.1.6). Catalysed by S-adenosylmethionine synthetase: metK (M0R79_08785).
5'-Methylthioadenosine => 5-Methylthio-D-ribose. 5'-Methylthioadenosine + H2O <=> Adenine + 5-Methylthio-D-ribose (R01401, EC 3.2.2.9). Catalysed by adenosylhomocysteine nucleosidase: M0R79_06620.
5'-Methylthioadenosine => S-Methyl-5-thio-D-ribose 1-phosphate. 5'-Methylthioadenosine + Orthophosphate <=> Adenine + S-Methyl-5-thio-D-ribose 1-phosphate (R01402, EC 2.4.2.28). Catalysed by purine-nucleoside/S-methyl-5'-thioadenosine phosphorylase / adenosine deaminase: pgeF (M0R79_03940).
L-Cystathionine => L-Homocysteine. L-Cystathionine + H2O <=> L-Homocysteine + Ammonia + Pyruvate (R01286, EC 4.4.1.13). Catalysed by cysteine-S-conjugate beta-lyase: M0R79_05330.
S-Adenosyl-L-homocysteine => S-Ribosyl-L-homocysteine. S-Adenosyl-L-homocysteine + H2O <=> S-Ribosyl-L-homocysteine + Adenine (R00194, EC 3.2.2.9). Catalysed by adenosylhomocysteine nucleosidase: M0R79_06620.
L-Methionine => Methanethiol. L-Methionine + H2O <=> Methanethiol + Ammonia + 2-Oxobutanoate (R00654, EC 4.4.1.11). Catalysed by methionine-gamma-lyase: megL (M0R79_06040).
L-Cysteine <=> Pyruvate. L-Cysteine + H2O <=> Hydrogen sulfide + Pyruvate + Ammonia (R00782, EC 4.4.1.13). Catalysed by cysteine-S-conjugate beta-lyase: M0R79_05330.
L-Cystine => Thiocysteine. L-Cystine + H2O <=> Pyruvate + Ammonia + Thiocysteine (R02408, EC 4.4.1.13). Catalysed by cysteine-S-conjugate beta-lyase: M0R79_05330.
L-Serine => Dehydroalanine. L-Serine <=> Dehydroalanine + H2O (R00590, EC 4.3.1.17). Catalysed by L-serine dehydratase: sdaAA (M0R79_04655).
O-Phospho-L-serine => L-Cysteine. O-Phospho-L-serine + Hydrogen sulfide <=> L-Cysteine + Orthophosphate (R07274, EC 2.5.1.47). Catalysed by cysteine synthase: cysK.

## Modules complete in this genome
Cysteine biosynthesis, serine => cysteine (M00021)
